Glycine biosynthesis in Micromonospora citrea

Class: Amino-acid biosynthesis. Proteins placed by automatic annotation (unreviewed entries).

Sub-pathway: glycine from L-serine
Step 1 of 1: glycine hydroxymethyltransferase (EC 2.1.2.1). Genes: glyA (GA0070606_0812, A0A1C6TVC1), glyA (GA0070606_4366, A0A1C6VJS2)
  (6R)-5,10-methylene-5,6,7,8-tetrahydrofolate + glycine + H2O = (6S)-5,6,7,8-tetrahydrofolate + L-serine [RHEA:15481]
